EMBL GEMs Streptomyces himastatinicus ATCC 53653: Glycerophospholipid metabolism
Organism: Streptomyces himastatinicus ATCC 53653
86 reactions and 20 genes.
The model file names no subsystems; reactions are grouped by the subsystem or pathway that their identifiers have in BiGG, VMH, KEGG or MetaCyc, so a group may be only a fragment of its pathway.

- 2-Acyl-sn-glycero-3-phosphoethanolamine (n-C12:0) + ATP + Dodecanoate (n-C12:0) -> AMP + Phosphatidylethanolamine (didodecanoyl, n-C12:0) + Diphosphate in the cytosol. 2-acyl-glycerophospho-ethanolamine acyltransferase (n-C12:0), encoded by WP_009714048.1 or WP_009717850.1 or WP_078510508.1.
- 2-Acyl-sn-glycero-3-phosphoethanolamine (n-C14:0) + ATP + Tetradecanoate (n-C14:0) -> AMP + Phosphatidylethanolamine (ditetradecanoyl, n-C14:0) + Diphosphate in the cytosol. 2-acyl-glycerophospho-ethanolamine acyltransferase (n-C14:0), encoded by WP_009714048.1 or WP_009717850.1 or WP_078510508.1.
- 2-Acyl-sn-glycero-3-phosphoethanolamine (n-C14:1) + ATP + Tetradecenoate (n-C14:1) -> AMP + Phosphatidylethanolamine (ditetradec-7-enoyl, n-C14:1) + Diphosphate in the cytosol. 2-acyl-glycerophospho-ethanolamine acyltransferase (n-C14:1), encoded by WP_009714048.1 or WP_009717850.1 or WP_078510508.1.
- 2-Acyl-sn-glycero-3-phosphoethanolamine (n-C16:1) + ATP + Hexadecenoate (n-C16:1) -> AMP + Phosphatidylethanolamine (dihexadec-9enoyl, n-C16:1) + Diphosphate in the cytosol. 2-acyl-glycerophospho-ethanolamine acyltransferase (n-C16:1), encoded by WP_009714048.1 or WP_009717850.1 or WP_078510508.1.
- 2-Acyl-sn-glycero-3-phosphoethanolamine (n-C18:1) + ATP + Octadecenoate (n-C18:1) -> AMP + Phosphatidylethanolamine (dioctadec-11-enoyl, n-C18:1) + Diphosphate in the cytosol. 2-acyl-glycerophospho-ethanolamine acyltransferase (n-C18:1), encoded by WP_009714048.1 or WP_009717850.1 or WP_078510508.1.
- 2-Acyl-sn-glycero-3-phosphoglycerol (n-C12:0) + ATP + Dodecanoate (n-C12:0) -> AMP + Phosphatidylglycerol (didodecanoyl, n-C12:0) + Diphosphate in the cytosol. 2-acyl-glycerophospho-glycerol acyltransferase (n-C12:0), encoded by WP_009714048.1 or WP_009717850.1 or WP_078510508.1.
- 2-Acyl-sn-glycero-3-phosphoglycerol (n-C14:0) + ATP + Tetradecanoate (n-C14:0) -> AMP + Phosphatidylglycerol (ditetradecanoyl, n-C14:0) + Diphosphate in the cytosol. 2-acyl-glycerophospho-glycerol acyltransferase (n-C14:0), encoded by WP_009714048.1 or WP_009717850.1 or WP_078510508.1.
- 2-Acyl-sn-glycero-3-phosphoglycerol (n-C14:1) + ATP + Tetradecenoate (n-C14:1) -> AMP + Phosphatidylglycerol (ditetradec-7-enoyl, n-C14:1) + Diphosphate in the cytosol. 2-acyl-glycerophospho-glycerol acyltransferase (n-C14:1), encoded by WP_009714048.1 or WP_009717850.1 or WP_078510508.1.
- 2-Acyl-sn-glycero-3-phosphoglycerol (n-C16:1) + ATP + Hexadecenoate (n-C16:1) -> AMP + Phosphatidylglycerol (dihexadec-9-enoyl, n-C16:1) + Diphosphate in the cytosol. 2-acyl-glycerophospho-glycerol acyltransferase (n-C16:1), encoded by WP_009714048.1 or WP_009717850.1 or WP_078510508.1.
- Sn-Glycero-3-phosphocholine + H2O -> Choline + Glycerol 3-phosphate + H+ in the cytosol. Glycerophosphodiester phosphodiesterase (Glycerophosphocholine) (EC 3.1.4.46), encoded by WP_009713363.1 or WP_009714705.1 or WP_009718783.1.
- Glycerol 3-phosphate + Palmitoyl-ACP (n-C16:0ACP) -> 1-hexadecanoyl-sn-glycerol 3-phosphate + Acyl carrier protein in the cytosol. Glycerol-3-phosphate acyltransferase (C16:0) (EC 2.3.1.15), no gene assigned.
- 1-hexadecanoyl-sn-glycerol 3-phosphate + Palmitoyl-ACP (n-C16:0ACP) -> Acyl carrier protein + 1,2-dihexadecanoyl-sn-glycerol 3-phosphate in the cytosol. 1-hexadecanoyl-sn-glycerol 3-phosphate O-acyltransferase (n-C16:0) (EC 2.3.1.51), encoded by WP_009713750.1 or WP_009719029.1.
- CTP + H+ + 1,2-dihexadecanoyl-sn-glycerol 3-phosphate -> CDP-1,2-dihexadecanoylglycerol + Diphosphate in the cytosol. CDP-diacylglycerol synthetase (n-C16:0) (EC 2.7.7.41), encoded by WP_009714719.1.
- CDP-1,2-dihexadecanoylglycerol + Myo-Inositol -> CMP + H+ + Phosphatidyl 1D myo inositol in the cytosol. CDPPT160, encoded by WP_039936865.1.
- CDP-1,2-dihexadecanoylglycerol + Glycerol 3-phosphate -> CMP + H+ + Phosphatidylglycerophosphate (dihexadecanoyl, n-C16:0) in the cytosol. Phosphatidylglycerol synthase (n-C16:0) (EC 2.7.8.5), encoded by WP_009713209.1 or WP_039937378.1.
- H2O + Phosphatidylglycerophosphate (dihexadecanoyl, n-C16:0) -> Phosphatidylglycerol (dihexadecanoyl, n-C16:0) + Phosphate in the cytosol. Phosphatidylglycerol phosphate phosphatase (n-C16:0) (EC 3.1.3.27), encoded by WP_039936358.1.
- CDP-1,2-dihexadecanoylglycerol + L-Serine -> CMP + H+ + Phosphatidylserine (dihexadecanoyl, n-C16:0) in the cytosol. Phosphatidylserine syntase (n-C16:0) (EC 2.7.8.8), no gene assigned.
- H+ + Phosphatidylserine (dihexadecanoyl, n-C16:0) -> CO2 + Phosphatidylethanolamine (dihexadecanoyl, n-C16:0) in the cytosol. Phosphatidylserine decarboxylase (n-C16:0) (EC 4.1.1.65), no gene assigned.
- H2O + 1,2-dihexadecanoyl-sn-glycerol 3-phosphate -> 1,2-Diacyl-sn-glycerol (dihexadecanoyl, n-C16:0) + Phosphate in the cytosol. Phosphatidate phosphatase (n-C16:0) (EC 3.1.3.4), encoded by WP_039936358.1 or WP_039938788.1.
- 1,2-Diacyl-sn-glycerol (dihexadecanoyl, n-C16:0) + ATP -> ADP + H+ + 1,2-dihexadecanoyl-sn-glycerol 3-phosphate in the cytosol. Diacylglycerol kinase (n-C16:0) (EC 2.7.1.107), encoded by WP_039937670.1.
- Glycerol 3-phosphate + Cis-hexadec-9-enoyl-[acyl-carrier protein] (n-C16:1) -> 1-hexadec-9-enoyl-sn-glycerol 3-phosphate + Acyl carrier protein in the cytosol. Glycerol-3-phosphate acyltransferase (C16:1) (EC 2.3.1.15), no gene assigned.
- 1-hexadec-9-enoyl-sn-glycerol 3-phosphate + Cis-hexadec-9-enoyl-[acyl-carrier protein] (n-C16:1) -> Acyl carrier protein + 1,2-dihexadec-9-enoyl-sn-glycerol 3-phosphate in the cytosol. 1-hexadec-7-enoyl-sn-glycerol 3-phosphate O-acyltransferase (n-C16:1) (EC 2.3.1.51), encoded by WP_009719029.1.
- CTP + H+ + 1,2-dihexadec-9-enoyl-sn-glycerol 3-phosphate -> CDP-1,2-dihexadec-9-enoylglycerol + Diphosphate in the cytosol. CDP-diacylglycerol synthetase (n-C16:1) (EC 2.7.7.41), no gene assigned.
- CDP-1,2-dihexadec-9-enoylglycerol + Glycerol 3-phosphate -> CMP + H+ + Phosphatidylglycerophosphate (dihexadec-9-enoyl, n-C16:1) in the cytosol. Phosphatidylglycerol synthase (n-C16:1) (EC 2.7.8.5), no gene assigned.
- H2O + 1,2-dihexadec-9-enoyl-sn-glycerol 3-phosphate -> 1,2-Diacyl-sn-glycerol (dihexadec-9-enoyl, n-C16:1) + Phosphate in the cytosol. Phosphatidate phosphatase (n-C16:1), encoded by WP_039936358.1.
- 1,2-Diacyl-sn-glycerol (dihexadec-9-enoyl, n-C16:1) + ATP -> ADP + H+ + 1,2-dihexadec-9-enoyl-sn-glycerol 3-phosphate in the cytosol. Diacylglycerol kinase (n-C16:1), encoded by WP_039937670.1.
- Glycerol 3-phosphate + Octadecanoyl-ACP (n-C18:0ACP) -> 1-octadecanoyl-sn-glycerol 3-phosphate + Acyl carrier protein in the cytosol. Glycerol-3-phosphate acyltransferase (C18:0) (EC 2.3.1.15), no gene assigned.
- 1-octadecanoyl-sn-glycerol 3-phosphate + Octadecanoyl-ACP (n-C18:0ACP) -> Acyl carrier protein + 1,2-dioctadecanoyl-sn-glycerol 3-phosphate in the cytosol. 1-octadecanoyl-sn-glycerol 3-phosphate O-acyltransferase (n-C18:0) (EC 2.3.1.51), encoded by WP_009719029.1.
- CTP + H+ + 1,2-dioctadecanoyl-sn-glycerol 3-phosphate -> CDP-1,2-dioctadecanoylglycerol + Diphosphate in the cytosol. CDP-diacylglycerol synthetase (n-C18:0) (EC 2.7.7.41), no gene assigned.
- CDP-1,2-dioctadecanoylglycerol + L-Serine -> CMP + H+ + Phosphatidylserine (dioctadecanoyl, n-C18:0) in the cytosol. Phosphatidylserine syntase (n-C18:0) (EC 2.7.8.8), no gene assigned.
- H+ + Phosphatidylserine (dioctadecanoyl, n-C18:0) -> CO2 + Phosphatidylethanolamine (dioctadecanoyl, n-C18:0) in the cytosol. Phosphatidylserine decarboxylase (n-C18:0) (EC 4.1.1.65), no gene assigned.
- H2O + 1,2-dioctadecanoyl-sn-glycerol 3-phosphate -> 1,2-Diacyl-sn-glycerol (dioctadecanoyl, n-C18:0) + Phosphate in the cytosol. Phosphatidate phosphatase (n-C18:0), encoded by WP_039936358.1.
- 1,2-Diacyl-sn-glycerol (dioctadecanoyl, n-C18:0) + ATP -> ADP + H+ + 1,2-dioctadecanoyl-sn-glycerol 3-phosphate in the cytosol. Diacylglycerol kinase (n-C18:0), encoded by WP_039937670.1.
- Glycerol 3-phosphate + Cis-octadec-11-enoyl-[acyl-carrier protein] (n-C18:1) -> 1-octadec-11-enoyl-sn-glycerol 3-phosphate + Acyl carrier protein in the cytosol. Glycerol-3-phosphate acyltransferase (C18:1) (EC 2.3.1.15), no gene assigned.
- 1-octadec-11-enoyl-sn-glycerol 3-phosphate + Cis-octadec-11-enoyl-[acyl-carrier protein] (n-C18:1) -> Acyl carrier protein + 1,2-dioctadec-11-enoyl-sn-glycerol 3-phosphate in the cytosol. 1-octadec-7-enoyl-sn-glycerol 3-phosphate O-acyltransferase (n-C18:1) (EC 2.3.1.51), encoded by WP_009719029.1.
- CTP + H+ + 1,2-dioctadec-11-enoyl-sn-glycerol 3-phosphate -> CDP-1,2-dioctadec-11-enoylglycerol + Diphosphate in the cytosol. CDP-diacylglycerol synthetase (n-C18:1) (EC 2.7.7.41), no gene assigned.
- CDP-1,2-dioctadec-11-enoylglycerol + Glycerol 3-phosphate -> CMP + H+ + Phosphatidylglycerophosphate (dioctadec-11-enoyl, n-C18:1) in the cytosol. Phosphatidylglycerol synthase (n-C18:1) (EC 2.7.8.5), no gene assigned.
- H2O + Phosphatidylglycerophosphate (dioctadec-11-enoyl, n-C18:1) -> Phosphatidylglycerol (dioctadec-11-enoyl, n-C18:1) + Phosphate in the cytosol. Phosphatidylglycerol phosphate phosphatase (n-C18:1) (EC 3.1.3.27), encoded by WP_039936358.1.
- H2O + 1,2-dioctadec-11-enoyl-sn-glycerol 3-phosphate -> 1,2-Diacyl-sn-glycerol (dioctadec-11-enoyl, n-C18:1) + Phosphate in the cytosol. Phosphatidate phosphatase (n-C18:1), encoded by WP_039936358.1.
- 1,2-Diacyl-sn-glycerol (dioctadec-11-enoyl, n-C18:1) + ATP -> ADP + H+ + 1,2-dioctadec-11-enoyl-sn-glycerol 3-phosphate in the cytosol. Diacylglycerol kinase (n-C18:1), encoded by WP_039937670.1.
- Glycerol 3-phosphate + NAD+ <-> Dihydroxyacetone phosphate + H+ + NADH in the cytosol. Glycerol-3-phosphate dehydrogenase (NAD) (EC 1.1.1.94), encoded by WP_009714776.1 or WP_009720682.1.
- Glycerophosphoserine + H2O -> Glycerol 3-phosphate + H+ + L-Serine in the cytosol. Glycerophosphodiester phosphodiesterase (Glycerophosphoserine) (EC 3.1.4.46), encoded by WP_009713363.1 or WP_009718783.1.
- Glycerophosphoglycerol + H2O -> Glycerol + Glycerol 3-phosphate + H+ in the cytosol. Glycerophosphodiester phosphodiesterase (Glycerophosphoglycerol) (EC 3.1.4.46), encoded by WP_009713363.1 or WP_009718783.1.
- Sn-Glycero-3-phospho-1-inositol + H2O -> Glycerol 3-phosphate + H+ + Myo-Inositol in the cytosol. Glycerophosphodiester phosphodiesterase (Glycerophosphoinositol) (EC 3.1.4.44), encoded by WP_009713363.1 or WP_009718783.1.
- Sn-Glycero-3-phospho-1-inositol + H2O -> Glycerol 3-phosphate + H+ + Myo-Inositol in the periplasm. Glycerophosphodiester phosphodiesterase (Glycerophosphoinositol) (EC 3.1.4.44), no gene assigned.
- 2-Acyl-sn-glycero-3-phosphoethanolamine (n-C16:0) + H2O -> Sn-Glycero-3-phosphoethanolamine + H+ + Hexadecanoate (n-C16:0) in the cytosol. Lysophospholipase L2 (2-acylglycerophosphoethanolamine, n-C16:0) (EC 3.1.1.5), encoded by WP_009719213.1.
- Sn-Glycero-3-phosphoethanolamine + H2O -> Ethanolamine + Glycerol 3-phosphate + H+ in the cytosol. Glycerophosphodiester phosphodiesterase (Glycerophosphoethanolamine) (EC 3.1.4.46), encoded by WP_009713363.1 or WP_009714705.1 or WP_009716583.1 or WP_009718783.1 or WP_039936908.1.
- 2-Acyl-sn-glycero-3-phosphoethanolamine (n-C16:0) + ATP + Hexadecanoate (n-C16:0) -> AMP + Phosphatidylethanolamine (dihexadecanoyl, n-C16:0) + Diphosphate in the cytosol. 2-acyl-glycerophospho-ethanolamine acyltransferase (n-C16:0) (EC 2.3.1.40), encoded by WP_009714048.1 or WP_009717850.1 or WP_078510508.1.
- 2-Acyl-sn-glycero-3-phosphoglycerol (n-C16:0) + ATP + Hexadecanoate (n-C16:0) -> AMP + Phosphatidylglycerol (dihexadecanoyl, n-C16:0) + Diphosphate in the cytosol. 2-acyl-glycerophospho-glycerol acyltransferase (n-C16:0), encoded by WP_009714048.1 or WP_009717850.1 or WP_078510508.1.
- 2-Acyl-sn-glycero-3-phosphoethanolamine (n-C18:0) + H2O -> Sn-Glycero-3-phosphoethanolamine + H+ + Octadecanoate (n-C18:0) in the cytosol. Lysophospholipase L2 (2-acylglycerophosphoethanolamine, n-C18:0) (EC 3.1.1.5), encoded by WP_009719213.1.
- 2-Acyl-sn-glycero-3-phosphoethanolamine (n-C18:0) + ATP + Octadecanoate (n-C18:0) -> AMP + Phosphatidylethanolamine (dioctadecanoyl, n-C18:0) + Diphosphate in the cytosol. 2-acyl-glycerophospho-ethanolamine acyltransferase (n-C18:0) (EC 2.3.1.40), encoded by WP_009714048.1 or WP_009717850.1 or WP_078510508.1.
- 2-Acyl-sn-glycero-3-phosphoglycerol (n-C18:0) + ATP + Octadecanoate (n-C18:0) -> AMP + Phosphatidylglycerol (dioctadecanoyl, n-C18:0) + Diphosphate in the cytosol. 2-acyl-glycerophospho-glycerol acyltransferase (n-C18:0), encoded by WP_009714048.1 or WP_009717850.1 or WP_078510508.1.
- H2O + 1,2-didodecanoyl-sn-glycerol 3-phosphate -> 1,2-Diacyl-sn-glycerol (didodecanoyl, n-C12:0) + Phosphate in the periplasm. Phosphatidate phosphatase (periplasmic, n-C12:0), encoded by WP_039936358.1.
- H2O + 1,2-ditetradecanoyl-sn-glycerol 3-phosphate -> 1,2-Diacyl-sn-glycerol (ditetradecanoyl, n-C14:0) + Phosphate in the periplasm. Phosphatidate phosphatase (periplasmic, n-C14:0), encoded by WP_039936358.1.
- H2O + 1,2-ditetradec-7-enoyl-sn-glycerol 3-phosphate -> 1,2-Diacyl-sn-glycerol (ditetradec-7-enoyl, n-C14:1) + Phosphate in the periplasm. Phosphatidate phosphatase (periplasmic, n-C14:1), encoded by WP_039936358.1.
- H2O + 1,2-dihexadecanoyl-sn-glycerol 3-phosphate -> 1,2-Diacyl-sn-glycerol (dihexadecanoyl, n-C16:0) + Phosphate in the periplasm. Phosphatidate phosphatase (periplasmic, n-C16:0) (EC 3.1.3.4), encoded by WP_039936358.1.
- H2O + 1,2-dihexadec-9-enoyl-sn-glycerol 3-phosphate -> 1,2-Diacyl-sn-glycerol (dihexadec-9-enoyl, n-C16:1) + Phosphate in the periplasm. Phosphatidate phosphatase (periplasmic, n-C16:1), encoded by WP_039936358.1.
- H2O + 1,2-dioctadecanoyl-sn-glycerol 3-phosphate -> 1,2-Diacyl-sn-glycerol (dioctadecanoyl, n-C18:0) + Phosphate in the periplasm. Phosphatidate phosphatase (periplasmic, n-C18:0), encoded by WP_039936358.1.
- H2O + 1,2-dioctadec-11-enoyl-sn-glycerol 3-phosphate -> 1,2-Diacyl-sn-glycerol (dioctadec-11-enoyl, n-C18:1) + Phosphate in the periplasm. Phosphatidate phosphatase (periplasmic, n-C18:1), encoded by WP_039936358.1.
- H2O + Phosphatidylglycerophosphate (dihexadecanoyl, n-C16:0) -> Phosphatidylglycerol (dihexadecanoyl, n-C16:0) + Phosphate in the periplasm. Phosphatidylglycerol phosphate phosphatase (periplasm, n-C16:0) (EC 3.1.3.27), encoded by WP_039936358.1.
- H2O + Phosphatidylglycerol (dihexadecanoyl, n-C16:0) -> 2-Acyl-sn-glycero-3-phosphoglycerol (n-C16:0) + H+ + Hexadecanoate (n-C16:0) in the periplasm. Phospholipase A1 (phosphatidylglycerol, n-C16:0) (periplasm), no gene assigned.
- H2O + Phosphatidylglycerol (dihexadecanoyl, n-C16:0) -> 1-Acyl-sn-glycero-3-phosphoglycerol (n-C16:0) + H+ + Hexadecanoate (n-C16:0) in the periplasm. Phospholipase A2 (phosphatidylglycerol, n-C16:0) (periplasm), no gene assigned.
- 1-Acyl-sn-glycero-3-phosphoglycerol (n-C16:0) + H2O -> Glycerophosphoglycerol + H+ + Hexadecanoate (n-C16:0) in the periplasm. Lysophospholipase L1 (2-acylglycerophosphoglycerol, n-C16:0) (periplasm), no gene assigned.
- H2O + Phosphatidylglycerophosphate (dihexadec-9-enoyl, n-C16:1) -> Phosphatidylglycerol (dihexadec-9-enoyl, n-C16:1) + Phosphate in the periplasm. Phosphatidylglycerol phosphate phosphatase (periplasm, n-C16:1) (EC 3.1.3.27), encoded by WP_039936358.1.
- H2O + Phosphatidylglycerol (dihexadec-9-enoyl, n-C16:1) -> 2-Acyl-sn-glycero-3-phosphoglycerol (n-C16:1) + H+ + Hexadecenoate (n-C16:1) in the periplasm. Phospholipase A1 (phosphatidylglycerol, n-C16:1) (periplasm), no gene assigned.
- H2O + Phosphatidylglycerol (dihexadec-9-enoyl, n-C16:1) -> 1-Acyl-sn-glycero-3-phosphoglycerol (n-C16:1) + H+ + Hexadecenoate (n-C16:1) in the periplasm. Phospholipase A2 (phosphatidylglycerol, n-C16:1) (periplasm), no gene assigned.
- 1-Acyl-sn-glycero-3-phosphoglycerol (n-C16:1) + H2O -> Glycerophosphoglycerol + H+ + Hexadecenoate (n-C16:1) in the periplasm. Lysophospholipase L1 (2-acylglycerophosphoglycerol, n-C16:1) (periplasm), no gene assigned.
- H2O + Phosphatidylethanolamine (didodecanoyl, n-C12:0) -> 2-Acyl-sn-glycero-3-phosphoethanolamine (n-C12:0) + Dodecanoate (n-C12:0) + H+ in the periplasm. Phospholipase A1 (phosphatidylethanolamine, n-C12:0) (periplasm), no gene assigned.
- H2O + Phosphatidylethanolamine (ditetradecanoyl, n-C14:0) -> 2-Acyl-sn-glycero-3-phosphoethanolamine (n-C14:0) + H+ + Tetradecanoate (n-C14:0) in the periplasm. Phospholipase A1 (phosphatidylethanolamine, n-C14:0) (periplasm), no gene assigned.
- H2O + Phosphatidylethanolamine (ditetradec-7-enoyl, n-C14:1) -> 2-Acyl-sn-glycero-3-phosphoethanolamine (n-C14:1) + H+ + Tetradecenoate (n-C14:1) in the periplasm. Phospholipase A1 (phosphatidylethanolamine, n-C14:1) (periplasm), no gene assigned.
- H2O + Phosphatidylethanolamine (dihexadecanoyl, n-C16:0) -> 2-Acyl-sn-glycero-3-phosphoethanolamine (n-C16:0) + H+ + Hexadecanoate (n-C16:0) in the periplasm. Phospholipase A1 (phosphatidylethanolamine, n-C16:0) (periplasm) (EC 3.1.1.32), no gene assigned.
- H2O + Phosphatidylethanolamine (dihexadec-9enoyl, n-C16:1) -> 2-Acyl-sn-glycero-3-phosphoethanolamine (n-C16:1) + H+ + Hexadecenoate (n-C16:1) in the periplasm. Phospholipase A1 (phosphatidylethanolamine, n-C16:1) (periplasm), no gene assigned.
- H2O + Phosphatidylethanolamine (dioctadecanoyl, n-C18:0) -> 2-Acyl-sn-glycero-3-phosphoethanolamine (n-C18:0) + H+ + Octadecanoate (n-C18:0) in the periplasm. Phospholipase A1 (phosphatidylethanolamine, n-C18:0) (periplasm) (EC 3.1.1.32), no gene assigned.
- H2O + Phosphatidylethanolamine (dioctadec-11-enoyl, n-C18:1) -> 2-Acyl-sn-glycero-3-phosphoethanolamine (n-C18:1) + H+ + Octadecenoate (n-C18:1) in the periplasm. Phospholipase A1 (phosphatidylethanolamine, n-C18:1) (periplasm), no gene assigned.
- H2O + Phosphatidylglycerol (didodecanoyl, n-C12:0) -> 2-Acyl-sn-glycero-3-phosphoglycerol (n-C12:0) + Dodecanoate (n-C12:0) + H+ in the periplasm. Phospholipase A1 (phosphatidylglycerol, n-C12:0) (periplasm), no gene assigned.
- H2O + Phosphatidylglycerol (ditetradecanoyl, n-C14:0) -> 2-Acyl-sn-glycero-3-phosphoglycerol (n-C14:0) + H+ + Tetradecanoate (n-C14:0) in the periplasm. Phospholipase A1 (phosphatidylglycerol, n-C14:0) (periplasm), no gene assigned.
- H2O + Phosphatidylglycerol (ditetradec-7-enoyl, n-C14:1) -> 2-Acyl-sn-glycero-3-phosphoglycerol (n-C14:1) + H+ + Tetradecenoate (n-C14:1) in the periplasm. Phospholipase A1 (phosphatidylglycerol, n-C14:1) (periplasm), no gene assigned.
- H2O + Phosphatidylglycerol (dioctadecanoyl, n-C18:0) -> 2-Acyl-sn-glycero-3-phosphoglycerol (n-C18:0) + H+ + Octadecanoate (n-C18:0) in the periplasm. Phospholipase A1 (phosphatidylglycerol, n-C18:0) (periplasm), no gene assigned.
- H2O + Phosphatidylglycerol (dioctadec-11-enoyl, n-C18:1) -> 1-Acyl-sn-glycero-3-phosphoglycerol (n-C18:1) + H+ + Octadecenoate (n-C18:1) in the periplasm. Phospholipase A2 (phosphatidylglycerol, n-C18:1) (periplasm), no gene assigned.
- 1-Acyl-sn-glycero-3-phosphoglycerol (n-C18:1) + H2O -> Glycerophosphoglycerol + H+ + Octadecenoate (n-C18:1) in the periplasm. Lysophospholipase L1 (2-acylglycerophosphoglycerol, n-C18:1) (periplasm), no gene assigned.
- 1,2-Diacyl-sn-glycerol (didodecanoyl, n-C12:0) + ATP -> ADP + H+ + 1,2-didodecanoyl-sn-glycerol 3-phosphate in the cytosol. Diacylglycerol kinase (n-C12:0), encoded by WP_039937670.1.
- H2O + 1,2-didodecanoyl-sn-glycerol 3-phosphate -> 1,2-Diacyl-sn-glycerol (didodecanoyl, n-C12:0) + Phosphate in the cytosol. Phosphatidate phosphatase (n-C12:0), encoded by WP_039936358.1.
- 1,2-Diacyl-sn-glycerol (ditetradecanoyl, n-C14:0) + ATP -> ADP + H+ + 1,2-ditetradecanoyl-sn-glycerol 3-phosphate in the cytosol. Diacylglycerol kinase (n-C14:0), encoded by WP_039937670.1.
- H2O + 1,2-ditetradecanoyl-sn-glycerol 3-phosphate -> 1,2-Diacyl-sn-glycerol (ditetradecanoyl, n-C14:0) + Phosphate in the cytosol. Phosphatidate phosphatase (n-C14:0), encoded by WP_039936358.1.
- 1,2-Diacyl-sn-glycerol (ditetradec-7-enoyl, n-C14:1) + ATP -> ADP + H+ + 1,2-ditetradec-7-enoyl-sn-glycerol 3-phosphate in the cytosol. Diacylglycerol kinase (n-C14:1), encoded by WP_039937670.1.
- H2O + 1,2-ditetradec-7-enoyl-sn-glycerol 3-phosphate -> 1,2-Diacyl-sn-glycerol (ditetradec-7-enoyl, n-C14:1) + Phosphate in the cytosol. Phosphatidate phosphatase (n-C14:1), encoded by WP_039936358.1.